Pathway: Cyanoamino acid metabolism - Daucus carota (carrot)
KEGG pathway dcr00460
Organism: Daucus carota (carrot) (Eukaryotes > Plants > Eudicots > Parsley family)
The steps and any description are KEGG's general ones. This genome's genes are matched to them by orthology.
Class: Metabolism > Metabolism of other amino acids

## Reactions
- Formamide => Ammonia. Formamide + H2O <=> Formate + Ammonia (R00524, EC 3.5.1.49). Catalysed by formamidase: 108194214, 108196116.
- Hydrogen cyanide + L-Cysteine => 3-Cyano-L-alanine. L-Cysteine + Hydrogen cyanide <=> Hydrogen sulfide + 3-Cyano-L-alanine (R03524, EC 4.4.1.9). Catalysed by L-3-cyanoalanine synthase/ cysteine synthase: 108210215.
- 3-Cyano-L-alanine => L-Aspartate. 3-Cyano-L-alanine + 2 H2O <=> L-Aspartate + Ammonia (R00486, EC 3.5.5.4). Catalysed by beta-cyano-L-alanine hydratase/nitrilase: 108215255.
- L-Asparagine => L-Aspartate. L-Asparagine + H2O <=> L-Aspartate + Ammonia (R00485, EC 3.5.1.1). Catalysed by L-asparaginase / beta-aspartyl-peptidase: 108210615, 108211074.
- 3-Cyano-L-alanine => L-Asparagine. L-Asparagine <=> 3-Cyano-L-alanine + H2O (R01267, EC 3.5.5.4, 4.2.1.65). Catalysed by beta-cyano-L-alanine hydratase/nitrilase: 108215255.
- 3-Cyano-L-alanine => gamma-Glutamyl-beta-cyanoalanine. 3-Cyano-L-alanine + L-Glutamate <=> gamma-Glutamyl-beta-cyanoalanine + H2O (R03970, EC 2.3.2.2). Catalysed by gamma-glutamyltranspeptidase / glutathione hydrolase / leukotriene-C4 hydrolase: 108200013, 108204441, 108213007.
- 3-Aminopropiononitrile => gamma-Glutamyl-beta-aminopropiononitrile. 3-Aminopropiononitrile + L-Glutamate <=> gamma-Glutamyl-beta-aminopropiononitrile + H2O (R03971, EC 2.3.2.2). Catalysed by gamma-glutamyltranspeptidase / glutathione hydrolase / leukotriene-C4 hydrolase: 108200013, 108204441, 108213007.
- Dhurrin => (S)-4-Hydroxymandelonitrile. Dhurrin + H2O <=> (S)-4-Hydroxymandelonitrile + beta-D-Glucose (R10035, EC 3.2.1.21). Catalysed by beta-glucosidase: 108193748; beta-glucosidase: 108192870, 108193063, 108208103, 108208744, 108210826, 108214221, 108214223, 108218713, 108219413, 108224253, 108224254, 108227773; beta-glucosidase: 108210921, 108218674, 108218864, 108224076, 108224956, 108225106.
- Glycine <=> L-Serine. 5,10-Methylenetetrahydrofolate + Glycine + H2O <=> Tetrahydrofolate + L-Serine (R00945, EC 2.1.2.1). Catalysed by glycine hydroxymethyltransferase: 108196459, 108203690, 108204590, 108209298, 108209512, 108219201, 135146744.
- Mandelonitrile => Hydrogen cyanide. Mandelonitrile <=> Hydrogen cyanide + Benzaldehyde (R01767, EC 4.1.2.10). Catalysed by (R)-mandelonitrile lyase: 108225454, 108227163.
- Prunasin => Mandelonitrile. Prunasin + H2O <=> Mandelonitrile + D-Glucose (R02558, EC 3.2.1.21). Catalysed by beta-glucosidase: 108193748; beta-glucosidase: 108192870, 108193063, 108208103, 108208744, 108210826, 108214221, 108214223, 108218713, 108219413, 108224253, 108224254, 108227773; beta-glucosidase: 108210921, 108218674, 108218864, 108224076, 108224956, 108225106.
- Amygdalin => Prunasin. Prunasin + D-Glucose <=> Amygdalin + H2O (R02985, EC 3.2.1.21). Catalysed by beta-glucosidase: 108193748; beta-glucosidase: 108192870, 108193063, 108208103, 108208744, 108210826, 108214221, 108214223, 108218713, 108219413, 108224253, 108224254, 108227773; beta-glucosidase: 108210921, 108218674, 108218864, 108224076, 108224956, 108225106.
- Lotaustralin => (2R)-2-Hydroxy-2-methylbutanenitrile. Lotaustralin + H2O <=> (2R)-2-Hydroxy-2-methylbutanenitrile + beta-D-Glucose (R10039, EC 3.2.1.21). Catalysed by beta-glucosidase: 108193748; beta-glucosidase: 108192870, 108193063, 108208103, 108208744, 108210826, 108214221, 108214223, 108218713, 108219413, 108224253, 108224254, 108227773; beta-glucosidase: 108210921, 108218674, 108218864, 108224076, 108224956, 108225106.
- Linamarin => Acetone cyanohydrin. Linamarin + H2O <=> Acetone cyanohydrin + beta-D-Glucose (R10040, EC 3.2.1.21). Catalysed by beta-glucosidase: 108193748; beta-glucosidase: 108192870, 108193063, 108208103, 108208744, 108210826, 108214221, 108214223, 108218713, 108219413, 108224253, 108224254, 108227773; beta-glucosidase: 108210921, 108218674, 108218864, 108224076, 108224956, 108225106.
